Bacterial invasion of epithelial cells - Fusarium verticillioides
KEGG pathway fvr05100
Organism: Fusarium verticillioides (Eukaryotes > Fungi > Ascomycetes > Sordariomycetes)
Projected from a reference pathway through KEGG orthologs, so not all of it need apply to this organism.
Class: Human Diseases > Infectious disease: bacterial

Many pathogenic bacteria can invade phagocytic and non-phagocytic cells and colonize them intracellularly, then become disseminated to other cells. Invasive bacteria induce their own uptake by non-phagocytic host cells (e.g. epithelial cells) using two mechanisms referred to as zipper model and trigger model. Listeria, Staphylococcus, Streptococcus, and Yersinia are examples of bacteria that enter using the zipper model. These bacteria express proteins on their surfaces that interact with cellular receptors, initiating signalling cascades that result in close apposition of the cellular membrane around the entering bacteria. Shigella and Salmonella are the examples of bacteria entering cells using the trigger model. These bacteria use type III secretion systems to inject protein effectors that interact with the actin cytoskeleton.

[Interactions and regulation (reference wiring, genes placed by orthology)]
FVEG_07081 [CDC42] activates FVEG_02009 [WASL].
FVEG_02009 [WASL] activates FVEG_11158 [ACTR2] group (FVEG_11158 [ACTR2], FVEG_11532 [ACTR3], FVEG_00737 [ARPC5], FVEG_02524 [ARPC4], FVEG_09692 [ARPC3], FVEG_01074 [ARPC1A_B], FVEG_08121 [ARPC2]).

[Genes]
FVEG_07081: cell division control protein 42 [K04393]
FVEG_02447: Ras-like C3 botulinum toxin substrate 1 [K04392]
FVEG_02009: wiskott-Aldrich syndrome protein [K23612]
FVEG_11158: actin-like protein 2 [K17260]
FVEG_11532: actin-like protein 3 [K18584]
FVEG_01074: actin like protein 2/3 complex, subunit 1A/1B [K05757]
FVEG_08121: actin like protein 2/3 complex, subunit 2 [K05758]
FVEG_09692: tRNA (adenine-N(1)-)-methyltransferase non-catalytic subunit [K05756]
FVEG_02524: actin-like protein 2/3 complex subunit 4 [K05755]
FVEG_00737: actin like protein 2/3 complex, subunit 5 [K05754]
FVEG_04665: hypothetical protein [K16938]
FVEG_06868: clathrin heavy chain [K04646]
FVEG_06245: mitotic spindle assembly checkpoint protein MAD2 [K13728]
FVEG_09747: hypothetical protein [K04513]
FVEG_11264: GTP-binding protein rhoA [K04513]
